Coenzyme metabolism > tetrahydrofolate metabolism > tetrahydrofolate (THF) interconversions > bifunctional 5,10-methylene-THF dehydrogenase and 5,10-methenyl-THF cyclohydrolase
Lupinus albus, MapMan bin assignment (PLAZA 5.0)

Identifier: 7.5.7.2
Parent bin: Coenzyme metabolism > tetrahydrofolate metabolism > tetrahydrofolate (THF) interconversions

Genes assigned to this bin (3):
- Lalb_Chr04g0256731
- Lalb_Chr15g0078591
- Lalb_Chr13g0290281
